Organism: Novosphingobium silvae. Proteins placed by automatic annotation (unreviewed entries).

Sub-pathway: 5-aminolevulinate from glycine
Step 1 of 1: 5-aminolevulinate synthase (EC 2.3.1.37). Genes: hemA (GR702_10475, A0A7X4GI56)
  succinyl-CoA + glycine + H(+) = 5-aminolevulinate + CO2 + CoA [RHEA:12921]

Sub-pathway: coproporphyrinogen-III from 5-aminolevulinate
Step 1 of 4: porphobilinogen synthase (EC 4.2.1.24). Genes: hemB (GR702_02540, A0A7X4K609)
  2 5-aminolevulinate = porphobilinogen + 2 H2O + H(+) [RHEA:24064]
Step 2 of 4: hydroxymethylbilane synthase (EC 2.5.1.61). Genes: hemC (GR702_07150, A0A7X4GFY6)
  4 porphobilinogen + H2O = hydroxymethylbilane + 4 NH4(+) [RHEA:13185]
Step 4 of 4: uroporphyrinogen decarboxylase (EC 4.1.1.37). Genes: hemE (GR702_02420, A0A7X4GDH7)
  uroporphyrinogen III + 4 H(+) = coproporphyrinogen III + 4 CO2 [RHEA:19865]

Sub-pathway: protoporphyrinogen-IX from coproporphyrinogen-III (AdoMet route)
Step 1 of 1: coproporphyrinogen dehydrogenase (EC 1.3.98.3). Genes: GR702_18105 (A0A7X4GK50)
  coproporphyrinogen III + 2 S-adenosyl-L-methionine = protoporphyrinogen IX + 2 5'-deoxyadenosine + 2 L-methionine + 2 CO2 [RHEA:15425]

Sub-pathway: protoporphyrin-IX from protoporphyrinogen-IX
Step 1 of 1. Genes: GR702_02425 (A0A7X4GE66)
  protoporphyrinogen IX + 3 A = protoporphyrin IX + 3 AH2 [RHEA:62000]

Pathway: protoporphyrin-IX biosynthesis (porphyrin-containing compound metabolism) in Novosphingobium silvae.
